Organism: Brassica oleracea var. oleracea
Source: Boleracea_oleraceaCyc enzyme list, placed on PMN pathways by enzyme name (computationally predicted pathway/genome database)

Steps:
1. H2O + agmatine => ammonium + N-carbamoylputrescine (EC 3.5.3.12)
   enzyme: agmatine deaminase, encoded by Bo9g174730, Bo3g004750, Bo9g174720, Bo5g020430, Bo8g004670
2. 2 H+ + N-carbamoylputrescine + H2O => putrescine + CO2 + ammonium (EC 3.5.1.53)
   enzyme: N-carbamoylputrescine amidohydrolase, encoded by Bo7g082100, Bo3g028680, Bo01390s010, Bo4g163710, Bo4g075420
3. S-adenosyl-L-methionine + H+ => S-adenosyl 3-(methylsulfanyl)propylamine + CO2 (EC 4.1.1.50)
   enzyme: S-adenosylmethionine decarboxylase, encoded by Bo1g157340, Bo9g163750, Bo1g119250, Bo3g184280, Bo9g154470, Bo3g093710, Bo6g087110, Bo3g013430, Bo7g016180, Bo9g163640, Bo00629s110, Bo5g152620, Bo8g034240, Bo3g010810, Bo3g055620
4. putrescine + S-adenosyl 3-(methylsulfanyl)propylamine => H+ + spermidine + S-methyl-5'-thioadenosine (EC 2.5.1.16)
   enzyme: spermidine synthase, encoded by Bo5g039840, Bo7g055960, Bo7g055950, Bo8g074990, Bo9g178910, Bo9g109790, Bo2g046140, Bo7g055940
5. spermidine + S-adenosyl 3-(methylsulfanyl)propylamine => H+ + spermine + S-methyl-5'-thioadenosine (EC 2.5.1.22)
   enzyme: spermine synthase, encoded by Bo01250s010, Bo9g109790, Bo9g153630, Bo2g046140, Bo2g018140
   follows step 3

Genes (36): Bo9g174730, Bo3g004750, Bo9g174720, Bo5g020430, Bo8g004670, Bo7g082100, Bo3g028680, Bo01390s010, Bo4g163710, Bo4g075420, Bo1g157340, Bo9g163750, Bo1g119250, Bo3g184280, Bo9g154470, Bo3g093710, Bo6g087110, Bo3g013430, Bo7g016180, Bo9g163640, Bo00629s110, Bo5g152620, Bo8g034240, Bo3g010810, Bo3g055620, Bo5g039840, Bo7g055960, Bo7g055950, Bo8g074990, Bo9g178910, Bo9g109790, Bo2g046140, Bo7g055940, Bo01250s010, Bo9g153630, Bo2g018140

Pathway name: superpathway of polyamine biosynthesis

Identifier: PWYQT-94
Pathway class: Amide, Amidine, Amine, and Polyamine Biosynthesis
Sub-pathways: spermine biosynthesis; spermidine biosynthesis I
Linked pathways: L-arginine -> urea cycle -> L-arginine biosynthesis II (acetyl cycle)
Evidence in the reference record: computational

Summary (from the reference record of this pathway):
General Information: The polyamines (the most common of which are putrescine, spermidine and spermine) are a group of positively charged organic polycations that are involved in many biological processes, including binding to nucleic acids, stabilizing membranes, and stimulating several enzymes. In plants, polyamines have been involved in senescence and morphogenesis [PMID 11537482]. Their specific molecular functions in vivo are however not yet fully understood. putrescine and spermidine are found in all life forms, and spermine is found mostly in eukaryotes. putrescine is formed from L-arginine by arginine decarboxylase (ADC) (this pathway or, putatively, via putrescine biosynthesis I). [Note: putrescine can also be formed directly from L-ornithine by ornithine decarboxylase (ODC; EC 4.1.1.7). However, it has been shown in the literature that Arabidopsis thaliana most likely lacks enzymes catalyzing reaction EC 4.1.1.17 [PMID 11576438] (but is present in other plant species).] There are two flavors of the ADC pathway. In both cases L-arginine is first converted to agmatine by a biosynthetic arginine decarboxylase. However, in enterobacteria and mycobacteria agmatine is converted directly to putrescine by the enzyme agmatinase (this pathway), while in higher plants, Pseudomonas spp., Aeromonas spp., and lactic bacteria, agmatine is first hydrolyzed by agmatine deiminase into N-carbamoylputrescine and ammonia, and putrescine is formed by removal of the ureido group from N-carbamoylputrescine by the enzyme N-carbamoylputrescine amidohydrolase (this pathway). spermidine and spermine are formed by the addition of a propylamine moiety to putrescine and spermidine, catalyzed by aminopropyltransferases termed spermidine and spermine synthase, respectively. The propylamine group is transferred from S-adenosyl 3-(methylthio)propylamine, which is produced by the action of the pyruvoyl-containing enzyme adenosylmethionine decarboxylase. The other product of the aminopropyltransferase reaction is S-methyl-5'-thioadenosine (MTA), which is recycled back to L-methionine. Although, in Arabidopsis, several enzyme have been predicted to have agmanitase activity, allowing the direct conversion of agmatine into putrescine, their activity remains to be confirmed.
